CDP-diacylglycerol biosynthesis in Aestuariivirga litoralis

Class: Phospholipid metabolism. Proteins placed by automatic annotation (unreviewed entries).

Sub-pathway: CDP-diacylglycerol from sn-glycerol 3-phosphate
Step 3 of 3: phosphatidate cytidylyltransferase (EC 2.7.7.41). Genes: DK847_19235 (A0A2W2BG92)
  a 1,2-diacyl-sn-glycero-3-phosphate + CTP + H(+) = a CDP-1,2-diacyl-sn-glycerol + diphosphate [RHEA:16229]
